Glycosylphosphatidylinositol-anchor biosynthesis in Steinernema carpocapsae

Class: Glycolipid biosynthesis. Proteins placed by automatic annotation (unreviewed entries).

Other members. Genes: L596_023427 (A0A4U5MDN4), L596_024332 (A0A4U5MGF4), L596_021199 (A0A4U5MWU8), L596_017214 (A0A4U5N1P0), L596_007210 (A0A4U5P9A5), L596_007996 (A0A4U5PB38), L596_008168 (A0A4U5PBL7), L596_002120 (A0A4U8UNA0), L596_001566 (A0A4U8UP70), L596_002121 (A0A4U8UQA9), L596_004292 (A0A4U8UWZ1), L596_018569 (A0A4V6A274), L596_007961 (A0A4V6A656)
